# External stimuli response > temperature > sensing and signalling > temperature sensor protein (CNGC2)

Organism: Oryza alta
Source: MapMan bin assignment (PLAZA 5.0)

Genes assigned to this bin (1):
- GWHGAZTO026774

Identifier: 26.4.1.1
Parent bin: External stimuli response > temperature > sensing and signalling
